EMBL GEMs Acetomicrobium mobile DSM 13181: genome-scale metabolic model of Acetomicrobium mobile DSM 13181
Built automatically with CarveMe from the RefSeq genome (Machado et al. 2018, PMID 30192979).

The model has 1295 reactions, 987 metabolites and 579 genes. Metabolites by compartment: cytosol 718, periplasm 158, extracellular space 111.
The model file names no subsystems; reactions are grouped by the subsystem or pathway that their identifiers have in BiGG, VMH, KEGG or MetaCyc, so a group may be only a fragment of its pathway.

Subsystems (reactions, genes):
- Glycerophospholipid metabolism: 127, 14
- Exchange and demand reactions: 112, 0
- Transport, Inner Membrane: 93, 38
- Cofactor and Prosthetic Group Biosynthesis: 88, 59
- Alternate Carbon Metabolism: 81, 68
- Cell Envelope Biosynthesis: 77, 27
- Nucleotide Salvage Pathway: 75, 42
- Transport, Outer Membrane Porin: 63, 1
- Transport: 52, 48
- Lipopolysaccharide Biosynthesis / Recycling: 47, 22
- Transport, extracellular: 28, 20
- Inorganic Ion Transport and Metabolism: 25, 13
- Arginine and proline metabolism: 24, 18
- Membrane Lipid Metabolism: 24, 7
- Purine and Pyrimidine Biosynthesis: 24, 25
- Murein Recycling: 22, 10
- Tyrosine, Tryptophan, and Phenylalanine Metabolism: 22, 25
- Glycolysis / Gluconeogenesis: 21, 27
- Valine, leucine, and isoleucine metabolism: 17, 15
- Reactions with no subsystem: 14, 11
- Histidine metabolism: 14, 16
- Cysteine Metabolism: 12, 11
- Pyruvate metabolism: 11, 12
- Threonine and Lysine Metabolism: 11, 17
- Folate Metabolism: 11, 12
- PHAs Metabolism: 10, 1
- Methionine Metabolism: 10, 7
- Amino acids and related molecules: 9, 8
- Pentose phosphate pathway: 9, 7
- Transport, Outer Membrane: 7, 1
- Glycine and Serine Metabolism: 7, 10
- Nitrogen metabolism: 7, 8
- Energy Metabolism: 7, 9
- Central Metabolism: 6, 10
- 4 hydroxyphenylacetate catabolism: 6, 4
- Murein Biosynthesis: 6, 4
- Vitamins and Cofactor Biosynthesis: 6, 4
- Alanine and Aspartate Metabolism: 5, 8
- Oxidative Phosphorylation: 5, 6
- Citric Acid Cycle: 4, 6
- Amino Acid Metabolism: 4, 3
- Methylglyoxal Metabolism: 4, 4
- Pyrimidine metabolism: 4, 4
- Anaplerotic Reactions: 4, 5
- NAD Metabolism: 4, 2
- Tyrosine metabolism: 3, 2
- TCA cycle: 3, 3
- Butanoate metabolism: 3, 3
- Pyrimidine catabolism: 3, 3
- Fatty acid activation: 3, 1
- Glutamate metabolism: 3, 4
- 1 2 Propanediol Catabolism: 2, 1
- Nucleotide Metabolism: 2, 2
- Thiamine metabolism: 2, 2
- Aromatic Compound degradation: 2, 0
- Riboflavin metabolism: 2, 1
- Fatty Acid Metabolism: 2, 0
- Glyoxylate and dicarboxylate metabolism: 2, 2
- Biomass and maintenance functions: 2, 2
- Glycine, serine, alanine, and threonine metabolism: 2, 2
- Aminosugars metabolism: 1, 1
- Carbohydrate Metabolism: 1, 0
- Alternate Carbon, Butanediol Metabolism: 1, 4
- Pyruvate Met: 1, 1
- Nucleotides: 1, 1
- IMP Biosynthesis: 1, 1
- Stickland Reaction: 1, 1
- Purine metabolism: 1, 0
- Alternate Carbon and Nitrogen source, Amines and Polyamines Metabolism: 1, 0
- Other Amino Acid Metabolism: 1, 1
- Other function: 1, 1
- Lysine biosynthesis: 1, 1
- Folate biosynthesis: 1, 1
- Fatty Acid Degradation: 1, 1
- Glycine, serine and threonine metabolism: 1, 5
- One carbon pool by folate: 1, 1
- Putative Transporters: 1, 0
- Glycerolipid metabolism: 1, 3
- Glutathione metabolism: 1, 1
- Terpenoid backbone biosynthesis: 1, 1
- Channel-type facilitator: 1, 4
- Starch and sucrose metabolism: 1, 1
- Fructose and mannose metabolism: 1, 1
- Photosynthesis: 1, 1
- Nicotinate and nicotinamide metabolism: 1, 1
- Nucleotides and nucleic acids: 1, 1
- Vitamin B6 metabolism: 1, 1
- Raffinose Metabolism: 1, 1
- Alanine, aspartate and glutamate metabolism: 1, 1
- Oxidoreduction of electron transfer metabolites: 1, 0
- SUCC transport: 1, 1
- SUC transport: 1, 0
- Phosphate and sulfur: 1, 0
- Sulfur metabolism: 1, 0
- Sulfur Cysteine and methionine metabolism: 1, 0
- Lipopolysaccharide biosynthesis: 1, 0
- Cofactor and Prosthetic Group Metabolism: 1, 2
- ATP-driven transport: 1, 5
- Tryptophan metabolism: 1, 3
- Aminosugar metabolism: 1, 2

Biomass reaction Biomass reaction: 0.000215957 10-Formyltetrahydrofolate + 0.497466 L-Alanine + 0.000215957 S-Adenosyl-L-methionine + 0.286451 L-Arginine + 0.233442 L-Asparagine + 0.233442 L-Aspartate + 52.4155 ATP + 0.00504062 Calcium + 0.00504062 Chloride + 0.000557809 Coenzyme A + 9.68419e-05 Co2+ + 0.129292 CTP + 0.000686609 Cu2+ + 0.0886878 L-Cysteine + 0.0253397 DATP + 0.0261638 DCTP + 0.0261638 DGTP + 0.0253397 DTTP + 0.000215957 Flavin adenine dinucleotide oxidized + 0.00650293 Fe2+ + 0.00756142 Fe3+ + 0.254849 L-Glutamine + 0.254849 L-Glutamate + 0.59329 Glycine + 0.208303 GTP + 47.0666 H2O + 0.0917461 L-Histidine + 0.281354 L-Isoleucine + 0.189029 Potassium + 0.436303 L-Leucine + 0.332324 L-Lysine + 0.148832 L-Methionine + 0.00840103 Magnesium + 0.000215957 5,10-Methylenetetrahydrofolate + 0.000669178 Mn2+ + 9.68419e-05 Menaquinol 8 + 0.00177318 Nicotinamide adenine dinucleotide + 0.000432883 Nicotinamide adenine dinucleotide phosphate + 0.179414 L-Phenylalanine + 0.214074 L-Proline + 0.000215957 Pyridoxal 5'-phosphate + 0.000215957 Riboflavin + 0.208977 L-Serine + 0.004201 Sulfate + 0.000215957 5,6,7,8-Tetrahydrofolate + 0.000215957 Thiamine diphosphate + 0.245675 L-Threonine + 0.0550478 L-Tryptophan + 0.133541 L-Tyrosine + 0.0968419 Undecaprenyl-diphospho-N-acetylmuramoyl-(N-acetylglucosamine)-L-ala-D-glu-meso-2,6-diaminopimeloyl-D-ala-D-ala + 0.139553 UTP + 0.409798 L-Valine + 0.000330231 Zinc => 52.2462 ADP + 52.2462 H+ + 52.242 Phosphate + 0.749462 Diphosphate